S-adenosyl-L-methionine biosynthesis in Zoogloea dura

Class: Amino-acid biosynthesis. Proteins placed by automatic annotation (unreviewed entries).

Sub-pathway: S-adenosyl-L-methionine from L-methionine
Step 1 of 1: methionine adenosyltransferase (EC 2.5.1.6). Genes: metK (HHL15_08635, A0A848G3F5)
  L-methionine + ATP + H2O = S-adenosyl-L-methionine + phosphate + diphosphate [RHEA:21080]
